Regulation of leaf development

Organism: Oryza glaberrima
Source: Plant Reactome R-OGL-9627657; GO: leaf development (GO:0048366)

Inferred computationally, by protein orthology, from the curated rice pathway; names of forms and residue numbers follow that pathway's proteins.

Parent pathway: Vegetative structure development
Sub-pathways:
- Trans-zeatin biosynthesis

Members (sub-pathways included) (1): ORGLA09G0072200